Organism: Microbacterium lushaniae. Proteins placed by automatic annotation (unreviewed entries).

Sub-pathway: CDP-diacylglycerol from sn-glycerol 3-phosphate
Step 3 of 3: phosphatidate cytidylyltransferase (EC 2.7.7.41). Genes: F6J85_09890 (A0A5J6L4P0)
  a 1,2-diacyl-sn-glycero-3-phosphate + CTP + H(+) = a CDP-1,2-diacyl-sn-glycerol + diphosphate [RHEA:16229]

Pathway: CDP-diacylglycerol biosynthesis (phospholipid metabolism) in Microbacterium lushaniae.
